Translation factors in Silicimonas algicola KC90

Genome GCF_003970735.1 (Alphaproteobacteria); 11 of 21 orthologous groups present.

- TufA, Translation elongation factor EF-Tu, a GTPase (COG0050): EF888_RS00500 (WP_126918448.1, 391 aa), EF888_RS20300 (WP_126918621.1, 391 aa)
- Pth, Peptidyl-tRNA hydrolase (COG0193; EC 3.1.1.29): EF888_RS02065 (WP_109757222.1, 229 aa)
  an N-acyl-L-alpha-aminoacyl-tRNA + H2O = an N-acyl-L-amino acid + a tRNA + H(+)
- PrfA, Protein chain release factor RF1 (COG0216): EF888_RS11515 (WP_109758453.1, 351 aa)
- Efp, Translation elongation factor P (EF-P)/translation initiation factor 5A (eIF-5A) (COG0231): EF888_RS04420 (WP_109757629.1, 187 aa)
- Tsf, Translation elongation factor EF-Ts (COG0264): EF888_RS10375 (WP_109758931.1, 292 aa)
- InfC, Translation initiation factor IF-3 (COG0290): EF888_RS16505 (WP_241239702.1, 170 aa)
- InfA, Translation initiation factor IF-1 (COG0361): EF888_RS07015 (WP_011455993.1, 72 aa)
- FusA, Translation elongation factor EF-G, a GTPase (COG0480): EF888_RS20305 (WP_109759033.1, 707 aa)
- InfB, Translation initiation factor IF-2, a GTPase (COG0532): EF888_RS21025 (WP_109759165.1, 833 aa)
- PrfB, Protein chain release factor PrfB (COG1186): EF888_RS08400 (WP_109758574.1, 374 aa), EF888_RS19235 (WP_109760821.1, 138 aa)
- PrfC, Peptide chain release factor RF-3 (COG4108): EF888_RS13375 (WP_109758121.1, 536 aa)
Not found in this genome: SUI1 (COG0023), SUI2 (COG1093), GCD2 (COG1184), eRF1 (COG1503), GCD7 (COG1601), TIF6 (COG1976), EFB1 (COG2092), SelB (COG3276), TEF1 (COG5256), GCD11 (COG5257)
